Organism: Kribbella voronezhensis. Proteins placed by automatic annotation (unreviewed entries).

Other members. Genes: pafA (EV138_7064, A0A4R7SUF9)

Pathway: protein pupylation (protein modification) in Kribbella voronezhensis.
